Pyridoxine 5'-phosphate biosynthesis in Acinetobacter apis

Class: Cofactor biosynthesis. Proteins placed by automatic annotation (unreviewed entries).

Sub-pathway: pyridoxine 5'-phosphate from D-erythrose 4-phosphate
Step 2 of 5: 4-phosphoerythronate dehydrogenase (EC 1.1.1.290). Genes: pdxB (SAMN05444584_0220, A0A217ECQ7)
  4-phospho-D-erythronate + NAD(+) = (R)-3-hydroxy-2-oxo-4-phosphooxybutanoate + NADH + H(+) [RHEA:18829]
Step 3 of 5: phosphoserine transaminase (EC 2.6.1.52). Genes: serC (SAMN05444584_0890, A0A217EEN5)
  O-phospho-L-serine + 2-oxoglutarate = 3-phosphooxypyruvate + L-glutamate [RHEA:14329]
  4-(phosphooxy)-L-threonine + 2-oxoglutarate = (R)-3-hydroxy-2-oxo-4-phosphooxybutanoate + L-glutamate [RHEA:16573]
Step 4 of 5: 4-hydroxythreonine-4-phosphate dehydrogenase (EC 1.1.1.262). Genes: pdxA (SAMN05444584_2140, A0A217EI45)
  4-(phosphooxy)-L-threonine + NAD(+) = 3-amino-2-oxopropyl phosphate + CO2 + NADH [RHEA:32275]
Step 5 of 5: pyridoxine 5'-phosphate synthase (EC 2.6.99.2). Genes: pdxJ (SAMN05444584_0598, A0A217EDU6)
  3-amino-2-oxopropyl phosphate + 1-deoxy-D-xylulose 5-phosphate = pyridoxine 5'-phosphate + phosphate + 2 H2O + H(+) [RHEA:15265]
